A KEGG organism pathway
Organism: Halosquirtibacter laminarini (Prokaryotes > Bacteria > Bacteroidota > Halosquirtibacter)
Genes are placed on KEGG's reference pathway by orthology. The organism may not use every step.
Only part of this genome's gene assignments is listed here.

## Reactions
  L-Tyrosine <=> 3-(4-Hydroxyphenyl)pyruvate. L-Tyrosine + 2-Oxoglutarate <=> 3-(4-Hydroxyphenyl)pyruvate + L-Glutamate (R00734, EC 2.6.1.9). Catalysed by histidinol-phosphate aminotransferase: hisC (K4L44_13580).

Name of this pathway: Novobiocin biosynthesis - Halosquirtibacter laminarini
KEGG pathway hlam00401
Class: Metabolism > Biosynthesis of other secondary metabolites
